Glycine biosynthesis in Streptomyces abyssalis

Class: Amino-acid biosynthesis. Proteins placed by automatic annotation (unreviewed entries).

Sub-pathway: glycine from L-serine
Step 1 of 1: glycine hydroxymethyltransferase (EC 2.1.2.1). Genes: glyA (AN215_25450, A0A1E7JH30)
  (6R)-5,10-methylene-5,6,7,8-tetrahydrofolate + glycine + H2O = (6S)-5,6,7,8-tetrahydrofolate + L-serine [RHEA:15481]
